# Pathogenic Escherichia coli infection - Pectobacterium polaris
KEGG pathway ppoa05130
Organism: Pectobacterium polaris (Prokaryotes > Bacteria > Enterobacteria > Pectobacterium)
Derived from the reference map by orthology, which does not show that the pathway is active here.
Only part of this genome's gene assignments is listed here.
Class: Human Diseases > Infectious disease: bacterial

Enteropathogenic E. coli (EPEC) and enterohemorrhagic E. coli (EHEC) are closely related pathogenic strains of Escherichia coli. The hallmark of EPEC/EHEC infections is induction of attaching and effacing (A/E) lesions that damage intestinal epithelial cells. The capacity to form A/E lesions is encoded mainly by the locus of enterocyte effacement (LEE) pathogenicity island. Tir, Map, EspF, EspG are known LEE-encoded effector proteins secreted via the type III secretion system, which is also LEE-encoded, into the host cell. EPEC and EHEC Tir's link the extracellular bacterium to the cell cytoskeleton. Map and EspF are involved in mitochondrion membrane permeabilization. EspG interacts with tubulins and stimulates microtubule destabilization. LEE-encoded adhesin or intimin (Eae) is exported via the general secretory pathway to the periplasm, where it is inserted into the outer membrane. In addition to Tir, two potential host cell-carried intimin receptors, beta1 integrin (ITGB1) and nucleolin (NCL), have so far been identified. The distinguishing feature of EHEC is the elaboration of Shiga-like toxin (Stx). Stx cleaves ribosomal RNA, thereby disrupting protein synthesis and killing the intoxicated epithelial or endothelial cells.

[Genes]
  BJK05_04840: type I glyceraldehyde-3-phosphate dehydrogenase [K00134; EC 1.2.1.12]
